Fatty acid synthesis in Clostridium polysaccharolyticum DSM 1801
Subsystem of AGORA2 Clostridium polysaccharolyticum DSM 1801, a genome-scale metabolic model of Clostridium polysaccharolyticum DSM 1801, version 2.01. It holds 97 reactions and 16 genes.

reaction | equation | compartment | EC | gene rule | PMID
3-oxoacyl-[acyl-carrier-protein] synthase (n-C10:0) | H+ + Malonyl-[acyl-carrier protein] + Octanoyl-ACP (n-C8:0ACP) => 3-Oxodecanoyl-[acyl-carrier protein] + acyl carrier protein + CO2 | cytosol | 2.3.1.41 | (BMY85_RS09275 or BMY85_RS02015 or BMY85_RS11775) and BMY85_RS09255 | -
3-oxoacyl-[acyl-carrier-protein] reductase (n-C10:0) | 3-Oxodecanoyl-[acyl-carrier protein] + H+ + NADPH <=> (R)-3-Hydroxydecanoyl-[acyl-carrier protein] + NADP+ | cytosol | 1.1.1.100 | BMY85_RS10400 or BMY85_RS09270 or BMY85_RS14835 | -
10-methyl-undecanoyl-ACPmalonyl-[acyl-carrier-protein] C-acyltransferase (decarboxylating) | 10-methyl-undecanoyl-ACP + H+ + Malonyl-[acyl-carrier protein] => 12-methyl-3-oxo-tridecanoyl-ACP + acyl carrier protein + CO2 | cytosol | 2.3.1.41 | BMY85_RS09255 and (BMY85_RS11775 or BMY85_RS02015 or BMY85_RS09275) | -
12-methyl-3-oxo-tridecanoyl-ACPNADP+ oxidoreductase | 12-methyl-3-oxo-tridecanoyl-ACP + H+ + NADPH <=> 12-methyl-3-hydroxy-tridecanoyl-ACP + NADP+ | cytosol | 1.1.1.100 | BMY85_RS10400 or BMY85_RS09270 or BMY85_RS14835 | -
3-oxoacyl-[acyl-carrier-protein] synthase (n-C12:0) | Decanoyl-ACP (n-C10:0ACP) + H+ + Malonyl-[acyl-carrier protein] => 3-Oxododecanoyl-[acyl-carrier protein] + acyl carrier protein + CO2 | cytosol | 2.3.1.41 | BMY85_RS09255 and (BMY85_RS02015 or BMY85_RS11775 or BMY85_RS09275) | -
3-oxoacyl-[acyl-carrier-protein] reductase (n-C12:0) | 3-Oxododecanoyl-[acyl-carrier protein] + H+ + NADPH <=> (R)-3-Hydroxydodecanoyl-[acyl-carrier protein] + NADP+ | cytosol | 1.1.1.100 | BMY85_RS10400 or BMY85_RS09270 or BMY85_RS14835 | -
12-methyl-tridecanoyl-ACPmalonyl-[acyl-carrier-protein] C-acyltransferase (decarboxylating) | 12-methyl-tridecanoyl-ACP + H+ + Malonyl-[acyl-carrier protein] => 14-methyl-3-oxo-pentadecanoyl-ACP + acyl carrier protein + CO2 | cytosol | 2.3.1.41 | BMY85_RS09255 and (BMY85_RS02015 or BMY85_RS11775 or BMY85_RS09275) | -
14-methyl-3-oxo-pentadecanoyl-ACPNADP+ oxidoreductase | 14-methyl-3-oxo-pentadecanoyl-ACP + H+ + NADPH <=> 14-methyl-3-hydroxy-pentadecanoyl-ACP + NADP+ | cytosol | 1.1.1.100 | BMY85_RS14835 or BMY85_RS09270 or BMY85_RS10400 | -
3-oxoacyl-[acyl-carrier-protein] synthase (n-C14:0) | Dodecanoyl-ACP (n-C12:0ACP) + H+ + Malonyl-[acyl-carrier protein] => 3-Oxotetradecanoyl-[acyl-carrier protein] + acyl carrier protein + CO2 | cytosol | 2.3.1.41 | BMY85_RS09255 and (BMY85_RS02015 or BMY85_RS11775 or BMY85_RS09275) | -
3-oxoacyl-[acyl-carrier-protein] reductase (n-C14:0) | 3-Oxotetradecanoyl-[acyl-carrier protein] + H+ + NADPH <=> (R)-3-Hydroxytetradecanoyl-[acyl-carrier protein] + NADP+ | cytosol | 1.1.1.100 | BMY85_RS14835 or BMY85_RS10400 or BMY85_RS09270 | -
3-oxoacyl-[acyl-carrier-protein] synthase (n-C16:0) | H+ + Malonyl-[acyl-carrier protein] + Myristoyl-ACP (n-C14:0ACP) => 3-Oxohexadecanoyl-[acyl-carrier protein] + acyl carrier protein + CO2 | cytosol | 2.3.1.41 | BMY85_RS09255 and (BMY85_RS09275 or BMY85_RS02015 or BMY85_RS11775) | -
3-oxoacyl-[acyl-carrier-protein] reductase (n-C16:0) | 3-Oxohexadecanoyl-[acyl-carrier protein] + H+ + NADPH <=> R-3-hydroxypalmitoyl-[acyl-carrier protein] + NADP+ | cytosol | 1.1.1.100 | BMY85_RS14835 or BMY85_RS09270 or BMY85_RS10400 | -
3-oxoacyl-[acyl-carrier-protein] synthase (n-C18:0) | H+ + Malonyl-[acyl-carrier protein] + Palmitoyl-ACP (n-C16:0ACP) => 3-Oxooctadecanoyl-[acyl-carrier protein] + acyl carrier protein + CO2 | cytosol | 2.3.1.41 | BMY85_RS09255 and (BMY85_RS09275 or BMY85_RS02015 or BMY85_RS11775) | -
3-oxoacyl-[acyl-carrier-protein] reductase (n-C18:0) | 3-Oxooctadecanoyl-[acyl-carrier protein] + H+ + NADPH <=> (R)-3-Hydroxyoctadecanoyl-[acyl-carrier protein] + NADP+ | cytosol | 1.1.1.100 | BMY85_RS14835 or BMY85_RS10400 or BMY85_RS09270 | -
2-methylpropionyl-ACPmalonyl-[acyl-carrier-protein] C-acyltransferase (decarboxylating) | 2-methylpropionyl-ACP,isobutyryl-ACP + H+ + Malonyl-[acyl-carrier protein] => 4-methyl-3-oxo-pentanoyl-ACP + acyl carrier protein + CO2 | cytosol | 2.3.1.41 | (BMY85_RS09275 or BMY85_RS11775 or BMY85_RS02015) and BMY85_RS09255 | -
4-methyl-3-oxo-pentanoyl-ACPNADP+ oxidoreductase | 4-methyl-3-oxo-pentanoyl-ACP + H+ + NADPH <=> 4-methyl-3-hydroxy-pentanoyl-ACP + NADP+ | cytosol | 1.1.1.100 | BMY85_RS14835 or BMY85_RS10400 or BMY85_RS09270 | -
3-methylbutanoyl-ACPmalonyl-[acyl-carrier-protein] C-acyltransferase (decarboxylating) | 3-methylbutanoyl-ACP,isovaleryl-ACP + H+ + Malonyl-[acyl-carrier protein] => 5-methyl-3-oxo-hexanoyl-ACP + acyl carrier protein + CO2 | cytosol | 2.3.1.41 | (BMY85_RS02015 or BMY85_RS11775 or BMY85_RS09275) and BMY85_RS09255 | -
5-methyl-3-oxo-hexanoyl-ACPNADP+ oxidoreductase | 5-methyl-3-oxo-hexanoyl-ACP + H+ + NADPH <=> 5-methyl-3-hydroxy-hexanoyl-ACP + NADP+ | cytosol | 1.1.1.100 | BMY85_RS09270 or BMY85_RS10400 or BMY85_RS14835 | -
5-methyl-3-hydroxy-hexanoyl-ACP hydro-lyase | 5-methyl-3-hydroxy-hexanoyl-ACP => 5-methyl-trans-hex-2-enoyl-ACP + H2O | cytosol | 4.2.1.59 | - | -
5-methyl-trans-hex-2-enoyl-ACPNAD+ oxidoreductase (A-specific) | 5-methyl-trans-hex-2-enoyl-ACP + H+ + NADH => 5-methyl-hexanoyl-ACP + NAD+ | cytosol | 1.3.1.9 | - | -
5-methyl-hexanoyl-ACPmalonyl-[acyl-carrier-protein] C-acyltransferase (decarboxylating) | 5-methyl-hexanoyl-ACP + H+ + Malonyl-[acyl-carrier protein] => 7-methyl-3-oxo-octanoyl-ACP + acyl carrier protein + CO2 | cytosol | 2.3.1.41 | (BMY85_RS02015 or BMY85_RS11775 or BMY85_RS09275) and BMY85_RS09255 | -
7-methyl-3-oxo-octanoyl-ACPNADP+ oxidoreductase | 7-methyl-3-oxo-octanoyl-ACP + H+ + NADPH <=> 7-methyl-3-hydroxy-octanoyl-ACP + NADP+ | cytosol | 1.1.1.100 | BMY85_RS14835 or BMY85_RS09270 or BMY85_RS10400 | -
7-methyl-3-hydroxy-octanoyl-ACP hydro-lyase | 7-methyl-3-hydroxy-octanoyl-ACP => 7-methyl-trans-oct-2-enoyl-ACP + H2O | cytosol | 4.2.1.59 | - | -
7-methyl-trans-oct-2-enoyl-ACPNAD+ oxidoreductase (A-specific) | 7-methyl-trans-oct-2-enoyl-ACP + H+ + NADH => 7-methyl-octanoyl-ACP + NAD+ | cytosol | 1.3.1.9 | - | -
7-methyl-octanoyl-ACPmalonyl-[acyl-carrier-protein] C-acyltransferase (decarboxylating) | 7-methyl-octanoyl-ACP + H+ + Malonyl-[acyl-carrier protein] => 9-methyl-3-oxo-decanoyl-ACP + acyl carrier protein + CO2 | cytosol | 2.3.1.41 | BMY85_RS09255 and (BMY85_RS02015 or BMY85_RS11775 or BMY85_RS09275) | -
9-methyl-3-oxo-decanoyl-ACPNADP+ oxidoreductase | 9-methyl-3-oxo-decanoyl-ACP + H+ + NADPH <=> 9-methyl-3-hydroxy-decanoyl-ACP + NADP+ | cytosol | 1.1.1.100 | BMY85_RS14835 or BMY85_RS10400 or BMY85_RS09270 | -
9-methyl-3-hydroxy-decanoyl-ACP hydro-lyase | 9-methyl-3-hydroxy-decanoyl-ACP => 9-methyl-trans-dec-2-enoyl-ACP + H2O | cytosol | 4.2.1.59 | - | -
9-methyl-trans-dec-2-enoyl-ACPNAD+ oxidoreductase (A-specific) | 9-methyl-trans-dec-2-enoyl-ACP + H+ + NADH => 9-methyl-decanoyl-ACP + NAD+ | cytosol | 1.3.1.9 | - | -
9-methyl-decanoyl-ACPmalonyl-[acyl-carrier-protein] C-acyltransferase (decarboxylating) | 9-methyl-decanoyl-ACP + H+ + Malonyl-[acyl-carrier protein] => 11-methyl-3-oxo-dodecanoyl-ACP + acyl carrier protein + CO2 | cytosol | 2.3.1.41 | BMY85_RS09255 and (BMY85_RS11775 or BMY85_RS02015 or BMY85_RS09275) | -
11-methyl-3-oxo-dodecanoyl-ACPNADP+ oxidoreductase | 11-methyl-3-oxo-dodecanoyl-ACP + H+ + NADPH <=> 11-methyl-3-hydroxy-dodecanoyl-ACP + NADP+ | cytosol | 1.1.1.100 | BMY85_RS09270 or BMY85_RS10400 or BMY85_RS14835 | -
11-methyl-3-hydroxy-dodecanoyl-ACP hydro-lyase | 11-methyl-3-hydroxy-dodecanoyl-ACP => 11-methyl-trans-dodec-2-enoyl-ACP + H2O | cytosol | 4.2.1.59 | - | -
11-methyl-trans-dodec-2-enoyl-ACPNAD+ oxidoreductase (A-specific) | 11-methyl-trans-dodec-2-enoyl-ACP + H+ + NADH => 11-methyl-dodecanoyl-ACP + NAD+ | cytosol | 1.3.1.9 | - | -
11-methyl-dodecanoyl-ACPmalonyl-[acyl-carrier-protein] C-acyltransferase (decarboxylating) | 11-methyl-dodecanoyl-ACP + H+ + Malonyl-[acyl-carrier protein] => 13-methyl-3-oxo-tetra-decanoyl-ACP + acyl carrier protein + CO2 | cytosol | 2.3.1.41 | (BMY85_RS11775 or BMY85_RS02015 or BMY85_RS09275) and BMY85_RS09255 | -
13-methyl-3-oxo-tetra-decanoyl-ACPNADP+ oxidoreductase | 13-methyl-3-oxo-tetra-decanoyl-ACP + H+ + NADPH <=> 13-methyl-3-hydroxy-tetra-decanoyl-ACP + NADP+ | cytosol | 1.1.1.100 | BMY85_RS14835 or BMY85_RS09270 or BMY85_RS10400 | -
13-methyl-3-hydroxy-tetra-decanoyl-ACP hydro-lyase | 13-methyl-3-hydroxy-tetra-decanoyl-ACP => 13-methyl-trans-tetra-dec-2-enoyl-ACP + H2O | cytosol | 4.2.1.59 | - | -
13-methyl-trans-tetra-dec-2-enoyl-ACPNAD+ oxidoreductase (A-specific) | 13-methyl-trans-tetra-dec-2-enoyl-ACP + H+ + NADH => 13-methyl-tetra-decanoyl-ACP + NAD+ | cytosol | 1.3.1.9 | - | -
13-methyl-tetra-decanoyl-ACPmalonyl-[acyl-carrier-protein] C-acyltransferase (decarboxylating) | 13-methyl-tetra-decanoyl-ACP + H+ + Malonyl-[acyl-carrier protein] => 15-methyl-3-oxo-hexa-decanoyl-ACP + acyl carrier protein + CO2 | cytosol | 2.3.1.41 | (BMY85_RS09275 or BMY85_RS02015 or BMY85_RS11775) and BMY85_RS09255 | -
15-methyl-3-oxo-hexa-decanoyl-ACPNADP+ oxidoreductase | 15-methyl-3-oxo-hexa-decanoyl-ACP + H+ + NADPH <=> 15-methyl-3-hydroxy-hexa-decanoyl-ACP + NADP+ | cytosol | 1.1.1.100 | BMY85_RS14835 or BMY85_RS10400 or BMY85_RS09270 | -
15-methyl-3-hydroxy-hexa-decanoyl-ACP hydro-lyase | 15-methyl-3-hydroxy-hexa-decanoyl-ACP => 15-methyl-trans-hexa-dec-2-enoyl-ACP + H2O | cytosol | 4.2.1.59 | - | -
15-methyl-trans-hexa-dec-2-enoyl-ACPNAD+ oxidoreductase (A-specific) | 15-methyl-trans-hexa-dec-2-enoyl-ACP + H+ + NADH => 15-methyl-hexa-decanoyl-ACP + NAD+ | cytosol | 1.3.1.9 | - | -
4-methyl-3-oxo-hexanoyl-ACPmalonyl-[acyl-carrier-protein] C-acyltransferase (decarboxylating) | 2-methylbutanoyl-ACP,2-methylbutyryl-ACP + H+ + Malonyl-[acyl-carrier protein] => 4-methyl-3-oxo-hexanoyl-ACP + acyl carrier protein + CO2 | cytosol | 2.3.1.41 | BMY85_RS09255 and (BMY85_RS09275 or BMY85_RS11775 or BMY85_RS02015) | -
4-methyl-3-oxo-hexanoyl-ACPNADP+ oxidoreductase | 4-methyl-3-oxo-hexanoyl-ACP + H+ + NADPH <=> 4-methyl-3-hydroxy-hexanoyl-ACP + NADP+ | cytosol | 1.1.1.100 | BMY85_RS14835 or BMY85_RS09270 or BMY85_RS10400 | -
4-methyl-3-hydroxy-hexanoyl-ACP hydro-lyase | 4-methyl-3-hydroxy-hexanoyl-ACP => 4-methyl-trans-hex-2-enoyl-ACP + H2O | cytosol | 4.2.1.59 | - | -
4-methyl-trans-hex-2-enoyl-ACPNAD+ oxidoreductase (A-specific) | 4-methyl-trans-hex-2-enoyl-ACP + H+ + NADH => 4-methyl-hexanoyl-ACP + NAD+ | cytosol | 1.3.1.9 | - | -
4-methyl-hexanoyl-ACPmalonyl-[acyl-carrier-protein] C-acyltransferase (decarboxylating) | 4-methyl-hexanoyl-ACP + H+ + Malonyl-[acyl-carrier protein] => 6-methyl-3-oxo-octanoyl-ACP + acyl carrier protein + CO2 | cytosol | 2.3.1.41 | (BMY85_RS09275 or BMY85_RS11775 or BMY85_RS02015) and BMY85_RS09255 | -
6-methyl-3-oxo-octanoyl-ACPNADP+ oxidoreductase | 6-methyl-3-oxo-octanoyl-ACP + H+ + NADPH <=> 6-methyl-3-hydroxy-octanoyl-ACP + NADP+ | cytosol | 1.1.1.100 | BMY85_RS14835 or BMY85_RS09270 or BMY85_RS10400 | -
6-methyl-3-hydroxy-octanoyl-ACP hydro-lyase | 6-methyl-3-hydroxy-octanoyl-ACP => 6-methyl-trans-oct-2-enoyl-ACP + H2O | cytosol | 4.2.1.59 | - | -
6-methyl-trans-oct-2-enoyl-ACPNAD+ oxidoreductase (A-specific) | 6-methyl-trans-oct-2-enoyl-ACP + H+ + NADH => 6-methyl-octanoyl-ACP + NAD+ | cytosol | 1.3.1.9 | - | -
6-methyl-octanoyl-ACPmalonyl-[acyl-carrier-protein] C-acyltransferase (decarboxylating) | 6-methyl-octanoyl-ACP + H+ + Malonyl-[acyl-carrier protein] => 8-methyl-3-oxo-decanoyl-ACP + acyl carrier protein + CO2 | cytosol | 2.3.1.41 | BMY85_RS09255 and (BMY85_RS09275 or BMY85_RS11775 or BMY85_RS02015) | -
8-methyl-3-oxo-decanoyl-ACPNADP+ oxidoreductase | 8-methyl-3-oxo-decanoyl-ACP + H+ + NADPH <=> 8-methyl-3-hydroxy-decanoyl-ACP + NADP+ | cytosol | 1.1.1.100 | BMY85_RS09270 or BMY85_RS10400 or BMY85_RS14835 | -
8-methyl-3-hydroxy-decanoyl-ACP hydro-lyase | 8-methyl-3-hydroxy-decanoyl-ACP => 8-methyl-trans-dec-2-enoyl-ACP + H2O | cytosol | 4.2.1.59 | - | -
8-methyl-trans-dec-2-enoyl-ACPNAD+ oxidoreductase (A-specific) | 8-methyl-trans-dec-2-enoyl-ACP + H+ + NADH => 8-methyl-decanoyl-ACP + NAD+ | cytosol | 1.3.1.9 | - | -
8-methyl-decanoyl-ACPmalonyl-[acyl-carrier-protein] C-acyltransferase (decarboxylating) | 8-methyl-decanoyl-ACP + H+ + Malonyl-[acyl-carrier protein] => 10-methyl-3-oxo-dodecanoyl-ACP + acyl carrier protein + CO2 | cytosol | 2.3.1.41 | BMY85_RS09255 and (BMY85_RS09275 or BMY85_RS02015 or BMY85_RS11775) | -
10-methyl-3-oxo-dodecanoyl-ACPNADP+ oxidoreductase | 10-methyl-3-oxo-dodecanoyl-ACP + H+ + NADPH <=> 10-methyl-3-hydroxy-dodecanoyl-ACP + NADP+ | cytosol | 1.1.1.100 | BMY85_RS10400 or BMY85_RS09270 or BMY85_RS14835 | -
10-methyl-3-hydroxy-dodecanoyl-ACP hydro-lyase | 10-methyl-3-hydroxy-dodecanoyl-ACP => 10-methyl-trans-dodec-2-enoyl-ACP + H2O | cytosol | 4.2.1.59 | - | -
10-methyl-trans-dodec-2-enoyl-ACPNAD+ oxidoreductase (A-specific) | 10-methyl-trans-dodec-2-enoyl-ACP + H+ + NADH => 10-methyl-dodecanoyl-ACP + NAD+ | cytosol | 1.3.1.9 | - | -
10-methyl-dodecanoyl-ACPmalonyl-[acyl-carrier-protein] C-acyltransferase (decarboxylating) | 10-methyl-dodecanoyl-ACP + H+ + Malonyl-[acyl-carrier protein] => 12-methyl-3-oxo-tetra-decanoyl-ACP + acyl carrier protein + CO2 | cytosol | 2.3.1.41 | BMY85_RS09255 and (BMY85_RS09275 or BMY85_RS02015 or BMY85_RS11775) | -
12-methyl-3-oxo-tetra-decanoyl-ACPNADP+ oxidoreductase | 12-methyl-3-oxo-tetra-decanoyl-ACP + H+ + NADPH <=> 12-methyl-3-hydroxy-tetra-decanoyl-ACP + NADP+ | cytosol | 1.1.1.100 | BMY85_RS10400 or BMY85_RS09270 or BMY85_RS14835 | -
12-methyl-3-hydroxy-tetra-decanoyl-ACP hydro-lyase | 12-methyl-3-hydroxy-tetra-decanoyl-ACP => 12-methyl-trans-tetra-dec-2-enoyl-ACP + H2O | cytosol | 4.2.1.59 | - | -
12-methyl-trans-tetra-dec-2-enoyl-ACPNAD+ oxidoreductase (A-specific) | 12-methyl-trans-tetra-dec-2-enoyl-ACP + H+ + NADH => 12-methyl-tetra-decanoyl-ACP + NAD+ | cytosol | 1.3.1.9 | - | -
12-methyl-tetra-decanoyl-ACPmalonyl-[acyl-carrier-protein] C-acyltransferase (decarboxylating) | 12-methyl-tetra-decanoyl-ACP + H+ + Malonyl-[acyl-carrier protein] => 14-methyl-3-oxo-hexa-decanoyl-ACP + acyl carrier protein + CO2 | cytosol | 2.3.1.41 | (BMY85_RS11775 or BMY85_RS02015 or BMY85_RS09275) and BMY85_RS09255 | -
14-methyl-3-oxo-hexa-decanoyl-ACPNADP+ oxidoreductase | 14-methyl-3-oxo-hexa-decanoyl-ACP + H+ + NADPH <=> 14-methyl-3-hydroxy-hexa-decanoyl-ACP + NADP+ | cytosol | 1.1.1.100 | BMY85_RS14835 or BMY85_RS10400 or BMY85_RS09270 | -
14-methyl-3-hydroxy-hexa-decanoyl-ACP hydro-lyase | 14-methyl-3-hydroxy-hexa-decanoyl-ACP => 14-methyl-trans-hexa-dec-2-enoyl-ACP + H2O | cytosol | 4.2.1.59 | - | -
14-methyl-trans-hexa-dec-2-enoyl-ACPNAD+ oxidoreductase (A-specific) | 14-methyl-trans-hexa-dec-2-enoyl-ACP + H+ + NADH => 14-methyl-hexa-decanoyl-ACP + NAD+ | cytosol | 1.3.1.9 | - | -
4-methyl-pentanoyl-ACPmalonyl-[acyl-carrier-protein] C-acyltransferase (decarboxylating) | 4-methyl-pentanoyl-ACP + H+ + Malonyl-[acyl-carrier protein] => 6-methyl-3-oxo-heptanoyl-ACP + acyl carrier protein + CO2 | cytosol | 2.3.1.41 | (BMY85_RS09275 or BMY85_RS02015 or BMY85_RS11775) and BMY85_RS09255 | -
6-methyl-3-oxo-heptanoyl-ACPNADP+ oxidoreductase | 6-methyl-3-oxo-heptanoyl-ACP + H+ + NADPH <=> 6-methyl-3-hydroxy-heptanoyl-ACP + NADP+ | cytosol | 1.1.1.100 | BMY85_RS14835 or BMY85_RS09270 or BMY85_RS10400 | -
3-oxoacyl-[acyl-carrier-protein] synthase (n-C6:0) | Butyryl-ACP (n-C4:0ACP) + H+ + Malonyl-[acyl-carrier protein] => 3-Oxohexanoyl-[acyl-carrier protein] + acyl carrier protein + CO2 | cytosol | 2.3.1.41 | BMY85_RS09255 and (BMY85_RS09275 or BMY85_RS02015 or BMY85_RS11775) | -
3-oxoacyl-[acyl-carrier-protein] reductase (n-C6:0) | 3-Oxohexanoyl-[acyl-carrier protein] + H+ + NADPH <=> (R)-3-Hydroxyhexanoyl-[acyl-carrier protein] + NADP+ | cytosol | 1.1.1.100 | BMY85_RS14835 or BMY85_RS09270 or BMY85_RS10400 | -
6-methyl-heptanoyl-ACPmalonyl-[acyl-carrier-protein] C-acyltransferase (decarboxylating) | 6-methyl-heptanoyl-ACP + H+ + Malonyl-[acyl-carrier protein] => 8-methyl-3-oxo-nonanoyl-ACP + acyl carrier protein + CO2 | cytosol | 2.3.1.41 | (BMY85_RS02015 or BMY85_RS11775 or BMY85_RS09275) and BMY85_RS09255 | -
8-methyl-3-oxo-nonanoyl-ACPNADP+ oxidoreductase | 8-methyl-3-oxo-nonanoyl-ACP + H+ + NADPH <=> 8-methyl-3-hydroxy-nonanoyl-ACP + NADP+ | cytosol | 1.1.1.100 | BMY85_RS10400 or BMY85_RS09270 or BMY85_RS14835 | -
3-oxoacyl-[acyl-carrier-protein] synthase (n-C8:0) | H+ + Hexanoyl-ACP (n-C6:0ACP) + Malonyl-[acyl-carrier protein] => 3-Oxooctanoyl-[acyl-carrier protein] + acyl carrier protein + CO2 | cytosol | 2.3.1.41 | BMY85_RS09255 and (BMY85_RS11775 or BMY85_RS02015 or BMY85_RS09275) | -
3-oxoacyl-[acyl-carrier-protein] reductase (n-C8:0) | 3-Oxooctanoyl-[acyl-carrier protein] + H+ + NADPH <=> (R)-3-Hydroxyoctanoyl-[acyl-carrier protein] + NADP+ | cytosol | 1.1.1.100 | BMY85_RS14835 or BMY85_RS09270 or BMY85_RS10400 | -
8-methyl-nonanoyl-ACPmalonyl-[acyl-carrier-protein] C-acyltransferase (decarboxylating) | 8-methyl-nonanoyl-ACP + H+ + Malonyl-[acyl-carrier protein] => 10-methyl-3-oxo-undecanoyl-ACP + acyl carrier protein + CO2 | cytosol | 2.3.1.41 | (BMY85_RS11775 or BMY85_RS02015 or BMY85_RS09275) and BMY85_RS09255 | -
10-methyl-3-oxo-undecanoyl-ACPNADP+ oxidoreductase | 10-methyl-3-oxo-undecanoyl-ACP + H+ + NADPH <=> 10-methyl-3-hydroxy-undecanoyl-ACP + NADP+ | cytosol | 1.1.1.100 | BMY85_RS10400 or BMY85_RS09270 or BMY85_RS14835 | -
3-hydroxyacyl-CoA ((R)-3-hydroxybutanoyl-CoA) | (R)-3-hydroxybutanoyl-CoA(4-) <=> crotonoyl-CoA(4-) + H2O | cytosol | 4.2.1.55 | BMY85_RS02175 | -
Fatty-Acid- Coenzyme A Ligase (Tetradecanoate) | ATP + CoA + tetradecanoate (n-C14:0) => AMP + Diphosphate + Tetradecanoyl-CoA (n-C14:0CoA) | cytosol | 6.2.1.3 | BMY85_RS12625 or BMY85_RS07350 or BMY85_RS08050 or BMY85_RS12015 or BMY85_RS04845 or BMY85_RS02375 | -
C160 Fatty Acid Activation | ATP + CoA + Hexadecanoate (n-C16:0) => AMP + Palmitoyl-CoA (n-C16:0CoA) + Diphosphate | cytosol | 6.2.1.3 | BMY85_RS04845 or BMY85_RS12015 or BMY85_RS02375 or BMY85_RS12625 or BMY85_RS08050 or BMY85_RS07350 | -
Fatty-Acid- Coenzyme A Ligase (Hexadecenoate) | ATP + CoA + Hexadecenoate (n-C16:1) <=> AMP + Hexadecenoyl-CoA (n-C16:1CoA) + Diphosphate | cytosol | - | BMY85_RS04845 or BMY85_RS02375 or BMY85_RS12015 or BMY85_RS07350 or BMY85_RS08050 or BMY85_RS12625 | -
C180 Fatty Acid Activation | ATP + CoA + octadecanoate (n-C18:0) => AMP + Diphosphate + Stearoyl-CoA (n-C18:0CoA) | cytosol | 6.2.1.3 | BMY85_RS04845 or BMY85_RS02375 or BMY85_RS12015 or BMY85_RS07350 or BMY85_RS08050 or BMY85_RS12625 | -
C181 Fatty Acid Activation | ATP + CoA + octadecenoate (n-C18:1) => AMP + Octadecenoyl-CoA (n-C18:1CoA) + Diphosphate | cytosol | 6.2.1.3 | BMY85_RS02375 or BMY85_RS04845 or BMY85_RS12015 or BMY85_RS12625 or BMY85_RS07350 or BMY85_RS08050 | -
fatty-acid--CoA ligase (ANTEISO15) | ATP + CoA + Fatty acid (Anteiso-C15:0) <=> fa4coa,Anteiso-C15:0 CoA Anteisopentadecanoyl-CoA + AMP + Diphosphate | cytosol | 6.2.1.3 | BMY85_RS04845 or BMY85_RS02375 or BMY85_RS12015 or BMY85_RS07350 or BMY85_RS08050 or BMY85_RS12625 | -
fatty-acid--CoA ligase (ANTEISO17) | ATP + CoA + Fatty acid (Anteiso-C17:0) <=> fa12coa,Anteiso-C17:0 CoA Anteisoheptadecanoyl-CoA + AMP + Diphosphate | cytosol | 6.2.1.3 | BMY85_RS07350 or BMY85_RS08050 or BMY85_RS12625 or BMY85_RS04845 or BMY85_RS12015 or BMY85_RS02375 | -
fatty-acid--CoA ligase (ISO14) | ATP + CoA + Fatty acid (Iso-C14:0) <=> AMP + fa1coa,Iso-C14:0 CoA Isotetradecanoyl-CoA + Diphosphate | cytosol | 6.2.1.3 | BMY85_RS12625 or BMY85_RS08050 or BMY85_RS07350 or BMY85_RS02375 or BMY85_RS04845 or BMY85_RS12015 | -
fatty-acid--CoA ligase (ISO15) | ATP + CoA + Fatty acid (Iso-C15:0) <=> AMP + fa3coa,Iso-C15:0 CoA Isopentadecanoyl-CoA + Diphosphate | cytosol | 6.2.1.3 | BMY85_RS04845 or BMY85_RS12015 or BMY85_RS02375 or BMY85_RS12625 or BMY85_RS08050 or BMY85_RS07350 | -
fatty-acid--CoA ligase (ISO16) | ATP + CoA + Fatty acid (iso-C16:0) <=> AMP + fa6coa,Iso-C16:0 CoA Isohexadecanoyl-CoA + Diphosphate | cytosol | 6.2.1.3 | BMY85_RS07350 or BMY85_RS08050 or BMY85_RS12625 or BMY85_RS04845 or BMY85_RS12015 or BMY85_RS02375 | -
fatty-acid--CoA ligase (ISO17) | ATP + CoA + Fatty acid (Iso-C17:0) <=> AMP + fa11coa, Iso-C17:0 CoA Isoheptadecanoyl-CoA + Diphosphate | cytosol | 6.2.1.3 | BMY85_RS12015 or BMY85_RS04845 or BMY85_RS02375 or BMY85_RS12625 or BMY85_RS07350 or BMY85_RS08050 | -
3-hydroxyacyl-CoA dehydrogenase (acetoacetyl-CoA) | Acetoacetyl-CoA + H+ + NADH <=> (S)-3-hydroxybutanoyl-CoA(4-) + NAD+ | cytosol | 1.1.1.35 | (BMY85_RS02180 or BMY85_RS11770) and unknown gene | -
3-hydroxyacyl-CoA dehydrogenase (3-oxohexanoyl-CoA) | 3-Oxohexanoyl-CoA + H+ + NADH <=> (S)-3-Hydroxyhexanoyl-CoA + NAD+ | cytosol | 1.1.1.35 | (BMY85_RS11770 or BMY85_RS02180) and unknown gene | -
3-hydroxyacyl-CoA dehydrogenase (3-oxooctanoyl-CoA) | 3-Oxooctanoyl-CoA + H+ + NADH <=> (S)-3-Hydroxyoctanoyl-CoA + NAD+ | cytosol | 1.1.1.35 | unknown gene and (BMY85_RS11770 or BMY85_RS02180) | -
3-hydroxyacyl-CoA dehydrogenase (3-oxodecanoyl-CoA) | 3-Oxodecanoyl-CoA + H+ + NADH <=> (S)-3-Hydroxydecanoyl-CoA + NAD+ | cytosol | 1.1.1.35 | unknown gene and (BMY85_RS11770 or BMY85_RS02180) | -
3-hydroxyacyl-CoA dehydrogenase (3-oxododecanoyl-CoA) | 3-Oxododecanoyl-CoA + H+ + NADH <=> (S)-3-Hydroxydodecanoyl-CoA + NAD+ | cytosol | 1.1.1.35 | unknown gene and (BMY85_RS11770 or BMY85_RS02180) | -
3-hydroxyacyl-CoA dehydrogenase (3-oxotetradecanoyl-CoA) | 3-Oxotetradecanoyl-CoA + H+ + NADH <=> (S)-3-Hydroxytetradecanoyl-CoA + NAD+ | cytosol | 1.1.1.35 | (BMY85_RS11770 or BMY85_RS02180) and unknown gene | -
3-hydroxyacyl-CoA dehydrogenase (3-oxohexadecanoyl-CoA) | 3-oxopalmitoyl-CoA(4-) + H+ + NADH <=> (S)-3-Hydroxyhexadecanoyl-CoA + NAD+ | cytosol | 1.1.1.35 | unknown gene and (BMY85_RS11770 or BMY85_RS02180) | -
3-hydroxyacyl-CoA dehydrogenase (2-Methylacetoacetyl-CoA) | (2S,3S)-3-hydroxy-2-methylbutanoyl-CoA(4-) + NAD+ <=> 2-methylacetoacetyl-CoA(4-) + H+ + NADH | cytosol | 1.1.1.35 | unknown gene and (BMY85_RS11770 or BMY85_RS02180) | -
3-hydroxyadipyl-CoA dehydrogenase (NADH) | (3S)-3-Hydroxyadipyl-CoA + NAD+ => H+ + NADH + 3-Oxoadipyl-CoA | cytosol | 1.1.1.35 | (BMY85_RS11770 or BMY85_RS02180) and unknown gene | -
beta-ketoacyl-ACP synthase | Acetyl-ACP + H+ + Malonyl-[acyl-carrier protein] => acyl carrier protein + Acetoacetyl-ACP + CO2 | cytosol | 2.3.1.41 | BMY85_RS09255 and (BMY85_RS11775 or BMY85_RS02015 or BMY85_RS09275) | -
3-oxoacyl-[acyl-carrier-protein] reductase (n-C4:0) | Acetoacetyl-ACP + H+ + NADPH <=> (3R)-3-Hydroxyacyl-[acyl-carrier protein] + NADP+ | cytosol | 1.1.1.100 | BMY85_RS10400 or BMY85_RS09270 or BMY85_RS14835 | -

Genes: BMY85_RS10400, BMY85_RS09270, BMY85_RS14835, BMY85_RS09275, BMY85_RS02015, BMY85_RS11775, BMY85_RS09255, BMY85_RS02175, BMY85_RS12625, BMY85_RS07350, BMY85_RS08050, BMY85_RS12015, BMY85_RS04845, BMY85_RS02375, BMY85_RS02180, BMY85_RS11770